RNA biosynthesis > transcriptional regulation > B3  transcription factor superfamily
Marchantia polymorpha, MapMan bin assignment (PLAZA 5.0)

Identifier: 15.5.5
Parent bin: RNA biosynthesis > transcriptional regulation
Child terms with annotated genes: RNA biosynthesis > transcriptional regulation > B3  transcription factor superfamily > transcription factor (ARF) (3); RNA biosynthesis > transcriptional regulation > B3  transcription factor superfamily > transcription factor (REM) (1); RNA biosynthesis > transcriptional regulation > B3  transcription factor superfamily > transcription factor (RAV/NGATHA) (1); RNA biosynthesis > transcriptional regulation > B3  transcription factor superfamily > transcription factor (LAV-VAL) (1); RNA biosynthesis > transcriptional regulation > B3  transcription factor superfamily > transcription factor (LAV-ABI3) (2)

RNA biosynthesis > transcriptional regulation > B3  transcription factor superfamily > transcription factor (ARF) (3):
- Mapoly0043s0098
- Mapoly0011s0167
- Mapoly0019s0045

RNA biosynthesis > transcriptional regulation > B3  transcription factor superfamily > transcription factor (REM) (1):
Mapoly0015s0164

RNA biosynthesis > transcriptional regulation > B3  transcription factor superfamily > transcription factor (RAV/NGATHA) (1):
Mapoly0072s0102

RNA biosynthesis > transcriptional regulation > B3  transcription factor superfamily > transcription factor (LAV-VAL) (1):
- Mapoly0074s0026

RNA biosynthesis > transcriptional regulation > B3  transcription factor superfamily > transcription factor (LAV-ABI3) (2):
- Mapoly0086s0035
- Mapoly0474s0001
